L-serine biosynthesis in Prosthecomicrobium pneumaticum

Class: Amino-acid biosynthesis. Proteins placed by automatic annotation (unreviewed entries).

Sub-pathway: L-serine from 3-phospho-D-glycerate
Step 1 of 3: phosphoglycerate dehydrogenase (EC 1.1.1.95); 2-oxoglutarate reductase (EC 1.1.1.399). Genes: GGQ63_001692 (A0A7W9FL83)
  (2R)-3-phosphoglycerate + NAD(+) = 3-phosphooxypyruvate + NADH + H(+) [RHEA:12641]
  (R)-2-hydroxyglutarate + NAD(+) = 2-oxoglutarate + NADH + H(+) [RHEA:49612]
Step 2 of 3: phosphoserine transaminase (EC 2.6.1.52). Genes: GGQ63_001691 (A0A7W9FKD0)
  O-phospho-L-serine + 2-oxoglutarate = 3-phosphooxypyruvate + L-glutamate [RHEA:14329]
Step 3 of 3: phosphoserine phosphatase (EC 3.1.3.3). Genes: GGQ63_004097 (A0A7W9FQG3)
  O-phospho-D-serine + H2O = D-serine + phosphate [RHEA:24873]
  O-phospho-L-serine + H2O = L-serine + phosphate [RHEA:21208]
